Pathway: Lysine biosynthesis - Corynebacterium imitans
KEGG pathway cii00300
Organism: Corynebacterium imitans (Prokaryotes > Bacteria > Actinomycetota > Corynebacterium)
The steps and any description are KEGG's general ones. This genome's genes are matched to them by orthology.
Only part of this genome's gene assignments is listed here.
Class: Metabolism > Amino acid metabolism

Lysine biosynthesis, succinyl-DAP pathway, aspartate => lysine (module M00016, partly present):
1. L-Aspartate => 4-Phospho-L-aspartate. ATP + L-Aspartate <=> ADP + 4-Phospho-L-aspartate (R00480, EC 2.7.2.4). Catalysed by aspartate kinase: CIMIT_00805.
2. 4-Phospho-L-aspartate => L-Aspartate 4-semialdehyde. L-Aspartate 4-semialdehyde + Orthophosphate + NADP+ <=> 4-Phospho-L-aspartate + NADPH + H+ (R02291, EC 1.2.1.11). Catalysed by aspartate-semialdehyde dehydrogenase: CIMIT_00810.
3. L-Aspartate 4-semialdehyde => (2S,4S)-4-Hydroxy-2,3,4,5-tetrahydrodipicolinate. L-Aspartate 4-semialdehyde + Pyruvate <=> (2S,4S)-4-Hydroxy-2,3,4,5-tetrahydrodipicolinate + H2O (R10147, EC 4.3.3.7). Catalysed by 4-hydroxy-tetrahydrodipicolinate synthase: CIMIT_07475.
4. (2S,4S)-4-Hydroxy-2,3,4,5-tetrahydrodipicolinate => 2,3,4,5-Tetrahydrodipicolinate. 2,3,4,5-Tetrahydrodipicolinate + NAD+ + H2O <=> (2S,4S)-4-Hydroxy-2,3,4,5-tetrahydrodipicolinate + NADH + H+ (R04198, EC 1.17.1.8). Catalysed by 4-hydroxy-tetrahydrodipicolinate reductase: CIMIT_07485. Alternatively: 2,3,4,5-Tetrahydrodipicolinate + NADP+ + H2O <=> (2S,4S)-4-Hydroxy-2,3,4,5-tetrahydrodipicolinate + NADPH + H+ (R04199, EC 1.17.1.8). Catalysed by 4-hydroxy-tetrahydrodipicolinate reductase: CIMIT_07485.
5. 2,3,4,5-Tetrahydrodipicolinate => N-Succinyl-2-L-amino-6-oxoheptanedioate. Succinyl-CoA + 2,3,4,5-Tetrahydrodipicolinate + H2O <=> CoA + N-Succinyl-2-L-amino-6-oxoheptanedioate (R04365, EC 2.3.1.117). Catalysed by 2,3,4,5-tetrahydropyridine-2,6-dicarboxylate N-succinyltransferase: CIMIT_04520, CIMIT_04535.
6. N-Succinyl-2-L-amino-6-oxoheptanedioate <=> N-Succinyl-LL-2,6-diaminoheptanedioate. Reaction R04475.
7. N-Succinyl-LL-2,6-diaminoheptanedioate => LL-2,6-Diaminoheptanedioate. N-Succinyl-LL-2,6-diaminoheptanedioate + H2O <=> Succinate + LL-2,6-Diaminoheptanedioate (R02734, EC 3.5.1.18). Catalysed by succinyl-diaminopimelate desuccinylase: CIMIT_04540.
8. LL-2,6-Diaminoheptanedioate <=> meso-2,6-Diaminoheptanedioate (R02735, EC 5.1.1.7). Catalysed by diaminopimelate epimerase: CIMIT_07335.
9. meso-2,6-Diaminoheptanedioate => L-Lysine. meso-2,6-Diaminoheptanedioate <=> L-Lysine + CO2 (R00451, EC 4.1.1.20). Catalysed by diaminopimelate decarboxylase: CIMIT_04895.

Further reactions:
- meso-2,6-Diaminoheptanedioate => UDP-N-acetylmuramoyl-L-alanyl-gamma-D-glutamyl-meso-2,6-diaminopimelate. ATP + UDP-N-acetylmuramoyl-L-alanyl-D-glutamate + meso-2,6-Diaminoheptanedioate <=> ADP + Orthophosphate + UDP-N-acetylmuramoyl-L-alanyl-gamma-D-glutamyl-meso-2,6-diaminopimelate (R02788, EC 6.3.2.13). Catalysed by UDP-N-acetylmuramoyl-L-alanyl-D-glutamate--2,6-diaminopimelate ligase: CIMIT_08190.
- UDP-N-acetylmuramoyl-L-alanyl-gamma-D-glutamyl-meso-2,6-diaminopimelate => UDP-N-acetylmuramoyl-L-alanyl-D-glutamyl-6-carboxy-L-lysyl-D-alanyl-D-alanine. ATP + UDP-N-acetylmuramoyl-L-alanyl-gamma-D-glutamyl-meso-2,6-diaminopimelate + D-Alanyl-D-alanine <=> ADP + Orthophosphate + UDP-N-acetylmuramoyl-L-alanyl-D-glutamyl-6-carboxy-L-lysyl-D-alanyl-D-alanine (R04617, EC 6.3.2.10). Catalysed by UDP-N-acetylmuramoyl-tripeptide--D-alanyl-D-alanine ligase: CIMIT_08185.
- L-Homoserine <=> L-Aspartate 4-semialdehyde. L-Homoserine + NAD+ <=> L-Aspartate 4-semialdehyde + NADH + H+ (R01773, EC 1.1.1.3). Catalysed by homoserine dehydrogenase: CIMIT_04900.
- L-Homoserine <=> L-Aspartate 4-semialdehyde. L-Homoserine + NADP+ <=> L-Aspartate 4-semialdehyde + NADPH + H+ (R01775, EC 1.1.1.3). Catalysed by homoserine dehydrogenase: CIMIT_04900.
